One subsystem of AGORA2 Bacteroides nordii ERR2221135, a genome-scale metabolic model of Bacteroides nordii ERR2221135, version 2.01: 25 reactions and 23 genes.

1. 4-amino-4-deoxychorismate synthase, EC 2.6.1.85
   chorismate + L-glutamine -> 4-amino-4-deoxychorismate + L-glutamate  (cytosol)
   Genes: ERR2221135.contigs.RAST.CDS.368 or ERR2221135.contigs.RAST.CDS.368 or ERR2221135.contigs.RAST.CDS.4310

2. 4-aminobenzoate synthase, EC 4.1.3.38
   4-amino-4-deoxychorismate -> 4-Aminobenzoate + H+ + Pyruvate  (cytosol)
   Genes: ERR2221135.contigs.RAST.CDS.4311

3. dihydropteroate synthase, EC 2.5.1.15
   2-Amino-4-hydroxy-6-hydroxymethyl-7,8-dihydropteridine + 4-Aminobenzoate -> Dihydropteroate + H2O  (cytosol)
   Genes: ERR2221135.contigs.RAST.CDS.3333

4. dihydrofolate synthase, EC 6.3.2.12
   ATP + Dihydropteroate + L-glutamate -> ADP + 7,8-Dihydrofolate + H+ + phosphate  (cytosol)
   Genes: ERR2221135.contigs.RAST.CDS.3682 and ERR2221135.contigs.RAST.CDS.3682

5. dihydrofolate reductase, EC 1.5.1.3
   7,8-Dihydrofolate + NADP+ <-> Folate + NADPH  (cytosol)
   Genes: ERR2221135.contigs.RAST.CDS.3176

6. Dihydrofolate Reductase, EC 1.5.1.3
   7,8-Dihydrofolate + H+ + NADPH <-> NADP+ + 5,6,7,8-Tetrahydrofolate  (cytosol)
   Genes: ERR2221135.contigs.RAST.CDS.3176

7. TetrahydrofolateL-glutamate gamma-ligase (ADP-forming), EC 6.3.2.17
   ATP + L-glutamate + 5,6,7,8-Tetrahydrofolate -> ADP + H+ + phosphate + Tetrahydrofolyl-[Glu](2)  (cytosol)
   Genes: ERR2221135.contigs.RAST.CDS.3682 and ERR2221135.contigs.RAST.CDS.3682

8. Formate-Tetrahydrofolate Ligase, EC 6.3.2.17
   ATP + Formate + 5,6,7,8-Tetrahydrofolate -> 10-Formyltetrahydrofolate + ADP + phosphate  (cytosol)
   Genes: ERR2221135.contigs.RAST.CDS.4334

9. Folylpolyglutamate Synthetase (10Fthf), EC 6.3.2.17
   10-Formyltetrahydrofolate + ATP + 4 L-glutamate -> 10-formyltetrahydrofolate-[Glu](5) + ADP + 3 H2O + H+ + phosphate  (cytosol)
   Genes: ERR2221135.contigs.RAST.CDS.3682 and ERR2221135.contigs.RAST.CDS.3682

10. formyltetrahydrofolate deformylase, EC 3.5.1.10
   10-Formyltetrahydrofolate + H2O -> Formate + H+ + 5,6,7,8-Tetrahydrofolate  (cytosol)
   Genes: ERR2221135.contigs.RAST.CDS.3710

11. Glutamate formiminotransferase (EC 2.1.2.5) @ Glutamate formyltransferase
   5-Formiminotetrahydrofolate + L-glutamate <-> N-Formimidoyl-L-glutamate + H+ + 5,6,7,8-Tetrahydrofolate  (cytosol)
   Genes: ERR2221135.contigs.RAST.CDS.2841

12. Methenyltetrahydrofolate Cyclohydrolase, EC 3.5.4.9
   H2O + 5,10-Methenyltetrahydrofolate <-> 10-Formyltetrahydrofolate + H+  (cytosol)
   Genes: ERR2221135.contigs.RAST.CDS.4334 or (ERR2221135.contigs.RAST.CDS.3832 and ERR2221135.contigs.RAST.CDS.3832)

13. dihydropteroate synthase, EC 2.5.1.15
   2-Amino-4-hydroxy-6-hydroxymethyl-7,8-dihydropteridine diphosphate + 4-Aminobenzoate -> Dihydropteroate + Diphosphate  (cytosol)
   Genes: ERR2221135.contigs.RAST.CDS.3333

14. alkaline phosphatase (Dihydroneopterin), EC 3.1.3.1
   7,8-dihydroneopterin 3-triphosphate(4-) + 3 H2O -> Dihydroneopterin + 2 H+ + 3 phosphate  (cytosol)
   Genes: ERR2221135.contigs.RAST.CDS.2869 or ERR2221135.contigs.RAST.CDS.954 or ERR2221135.contigs.RAST.CDS.3353 or ERR2221135.contigs.RAST.CDS.3387 or ERR2221135.contigs.RAST.CDS.3292

15. dihydroneopterin aldolase, EC 4.1.2.25
   Dihydroneopterin -> 2-Amino-4-hydroxy-6-hydroxymethyl-7,8-dihydropteridine + glycolaldehyde  (cytosol)
   Genes: ERR2221135.contigs.RAST.CDS.1451

16. 2-amino-4-hydroxy-6-hydroxymethyldihydropteridine diphosphokinase, EC 2.7.6.3
   2-Amino-4-hydroxy-6-hydroxymethyl-7,8-dihydropteridine + ATP -> 2-Amino-4-hydroxy-6-hydroxymethyl-7,8-dihydropteridine diphosphate + AMP + H+  (cytosol)
   Genes: ERR2221135.contigs.RAST.CDS.2183 or ERR2221135.contigs.RAST.CDS.4326

17. Meso-diaminopimelate D-dehydrogenase, EC 1.4.1.16
   meso-2,6-Diaminoheptanedioate + H2O + NADP+ <-> H+ + L-2-Amino-6-oxopimelate + NADPH + Ammonium  (cytosol)
   Genes: ERR2221135.contigs.RAST.CDS.767

18. Formiminotetrahydrofolate Cyclodeaminase (Ec 4.3.1.4), EC 3.2.1.18
   5-Formiminotetrahydrofolate + 2 H+ <-> 5,10-Methenyltetrahydrofolate + Ammonium  (cytosol)
   Genes: ERR2221135.contigs.RAST.CDS.2843

19. Methylenetetrahydrofolate Dehydrogenase (NADP), EC 1.5.1.5
   5,10-Methylenetetrahydrofolate + NADP+ <-> 5,10-Methenyltetrahydrofolate + NADPH  (cytosol)
   Genes: ERR2221135.contigs.RAST.CDS.3832 and ERR2221135.contigs.RAST.CDS.3832

20. 5-Formethyltetrahydrofolate Cyclo-Ligase, EC 6.3.3.2
   5-formyltetrahydrofolate(2-) + ATP -> ADP + 5,10-Methenyltetrahydrofolate + phosphate  (cytosol)
   Genes: ERR2221135.contigs.RAST.CDS.3192

21. methylenetetrahydrofolate reductase NADPH2, EC 1.5.1.20
   5-Methyltetrahydrofolate + NADP+ <-> 2 H+ + 5,10-Methylenetetrahydrofolate + NADPH  (cytosol)
   Genes: ERR2221135.contigs.RAST.CDS.183

22. GTP 7, 8-8, 9-Dihydrolase, EC 3.5.4.16
   GTP + H2O -> Formamidopyrimidine nucleoside triphosphate  (cytosol)
   Genes: ERR2221135.contigs.RAST.CDS.2216

23. Formamidopyrimidine Nucleoside Triphosphate 7, 8-8, 9-Dihydrolase, EC 3.5.4.16
   Formamidopyrimidine nucleoside triphosphate + H2O -> 2,5-Diaminopyrimidine nucleoside triphosphate + Formate + H+  (cytosol)
   Genes: ERR2221135.contigs.RAST.CDS.2216

24. GTP 7, 8-8, 9-Dihydrolase, EC 3.5.4.16
   2,5-Diaminopyrimidine nucleoside triphosphate -> 2,5-Diamino-6-(5-triphosphoryl-3,4-trihydroxy-2-oxopentyl)- amino-4-oxopyrimidine  (cytosol)
   Genes: ERR2221135.contigs.RAST.CDS.2216

25. 2-Amino-4-Hydroxy-6- (Erythro-1, 2, 3-Trihydroxypropyl) Dihydropteridine Triphosphate 7, 8-8, 9-Dihydrolase, EC 3.5.4.16
   7,8-dihydroneopterin 3-triphosphate(4-) + H2O -> 2,5-Diamino-6-(5-triphosphoryl-3,4-trihydroxy-2-oxopentyl)- amino-4-oxopyrimidine  (cytosol)
   Genes: ERR2221135.contigs.RAST.CDS.2216

Subsystem: Folate metabolism